A KEGG organism pathway
Organism: Planococcus antarcticus (Prokaryotes > Bacteria > Bacilli > Planococcus)
The steps and any description are KEGG's general ones. This genome's genes are matched to them by orthology.

Reaction sequence 1:
1) 5-(2-Hydroxyethyl)-4-methylthiazole => 4-Methyl-5-(2-phosphooxyethyl)thiazole. ATP + 5-(2-Hydroxyethyl)-4-methylthiazole <=> ADP + 4-Methyl-5-(2-phosphooxyethyl)thiazole (R04448, EC 2.7.1.50). Catalysed by hydroxyethylthiazole kinase: BBH88_05215.
2) New starting compound: 4-Amino-5-hydroxymethyl-2-methylpyrimidine => 4-Amino-2-methyl-5-(phosphooxymethyl)pyrimidine. ATP + 4-Amino-5-hydroxymethyl-2-methylpyrimidine <=> ADP + 4-Amino-2-methyl-5-(phosphooxymethyl)pyrimidine (R03471, EC 2.7.1.49). Catalysed by hydroxymethylpyrimidine/phosphomethylpyrimidine kinase: BBH88_05220.
3) 4-Amino-2-methyl-5-(phosphooxymethyl)pyrimidine => 4-Amino-5-hydroxymethyl-2-methylpyrimidine diphosphate. ATP + 4-Amino-2-methyl-5-(phosphooxymethyl)pyrimidine <=> ADP + 4-Amino-5-hydroxymethyl-2-methylpyrimidine diphosphate (R04509, EC 2.7.4.7). Catalysed by hydroxymethylpyrimidine/phosphomethylpyrimidine kinase: BBH88_05220.
4) 4-Amino-5-hydroxymethyl-2-methylpyrimidine diphosphate + 4-Methyl-5-(2-phosphooxyethyl)thiazole => Thiamin monophosphate. 4-Amino-5-hydroxymethyl-2-methylpyrimidine diphosphate + 4-Methyl-5-(2-phosphooxyethyl)thiazole <=> Diphosphate + Thiamin monophosphate (R03223, EC 2.5.1.3). Catalysed by thiamine-phosphate pyrophosphorylase: BBH88_05225.

Reaction sequence 2 (genes listed for only part of it):
1) Sulfur-carrier protein => Adenylyl-[sulfur-carrier protein]. Sulfur-carrier protein + ATP <=> Adenylyl-[sulfur-carrier protein] + Diphosphate (R07459, EC 2.7.7.73). Catalysed by sulfur carrier protein ThiS adenylyltransferase: BBH88_04740.
2) Adenylyl-[sulfur-carrier protein] => Thiocarboxy-[sulfur-carrier protein]. [Enzyme]-S-sulfanylcysteine + Adenylyl-[sulfur-carrier protein] + Reduced acceptor <=> AMP + Thiocarboxy-[sulfur-carrier protein] + [Enzyme]-cysteine + Acceptor (R07461, EC 2.8.1.4). Catalysed by tRNA uracil 4-sulfurtransferase: BBH88_14505.
3) New starting compound: Glycine => Iminoglycine. Glycine + Oxygen <=> Iminoglycine + Hydrogen peroxide (R07463, EC 1.4.3.19). Catalysed by glycine oxidase: BBH88_04725.
4) 1-Deoxy-D-xylulose 5-phosphate + Iminoglycine + Thiocarboxy-[sulfur-carrier protein] => 2-[(2R,5Z)-2-Carboxy-4-methylthiazol-5(2H)-ylidene]ethyl phosphate. 1-Deoxy-D-xylulose 5-phosphate + Iminoglycine + Thiocarboxy-[sulfur-carrier protein] <=> 2-[(2R,5Z)-2-Carboxy-4-methylthiazol-5(2H)-ylidene]ethyl phosphate + Sulfur-carrier protein + 2 H2O (R10247, EC 2.8.1.10). Catalysed by thiazole synthase: BBH88_04735.
5) 2-[(2R,5Z)-2-Carboxy-4-methylthiazol-5(2H)-ylidene]ethyl phosphate <=> 2-(2-Carboxy-4-methylthiazol-5-yl)ethyl phosphate (R09977, EC 5.3.99.10). Catalysed by thiazole tautomerase (transcriptional regulator TenI): BBH88_04720.
6) New starting compound: Aminoimidazole ribotide => 4-Amino-2-methyl-5-(phosphooxymethyl)pyrimidine. Reaction R03472. No gene is listed for this step.
7) 4-Amino-2-methyl-5-(phosphooxymethyl)pyrimidine => 4-Amino-5-hydroxymethyl-2-methylpyrimidine diphosphate. Reaction R04509 (BBH88_05220), as in step 3 of reaction sequence 1.
8) 4-Amino-5-hydroxymethyl-2-methylpyrimidine diphosphate + 2-(2-Carboxy-4-methylthiazol-5-yl)ethyl phosphate => Thiamin monophosphate. 4-Amino-5-hydroxymethyl-2-methylpyrimidine diphosphate + 2-(2-Carboxy-4-methylthiazol-5-yl)ethyl phosphate <=> Thiamin monophosphate + Diphosphate + CO2 (R10712, EC 2.5.1.3). Catalysed by thiamine-phosphate pyrophosphorylase: BBH88_05225.
9) Thiamin monophosphate => Thiamin diphosphate. Reaction R00617. No gene is listed for this step.

Further reactions:
Thiamin monophosphate => Thiamine. Thiamin monophosphate + H2O <=> Thiamine + Orthophosphate (R02135, EC 3.1.3.1). Catalysed by alkaline phosphatase: BBH88_03515.
Thiamine => Thiamin diphosphate. ATP + Thiamine <=> AMP + Thiamin diphosphate (R00619, EC 2.7.6.2). Catalysed by thiamine pyrophosphokinase: BBH88_09445.
Thiamin diphosphate => Thiamin triphosphate. Thiamin diphosphate + ADP <=> Thiamin triphosphate + AMP (R11319, EC 2.7.4.3). Catalysed by adenylate kinase: BBH88_02280.
Thiamine => 4-Amino-5-hydroxymethyl-2-methylpyrimidine + 5-(2-Hydroxyethyl)-4-methylthiazole. Thiamine + H2O <=> 4-Amino-5-hydroxymethyl-2-methylpyrimidine + 5-(2-Hydroxyethyl)-4-methylthiazole + H+ (R02133, EC 3.5.99.2). Catalysed by thiaminase (transcriptional activator TenA): BBH88_05210.
4-Amino-5-aminomethyl-2-methylpyrimidine => 4-Amino-5-hydroxymethyl-2-methylpyrimidine. 4-Amino-5-aminomethyl-2-methylpyrimidine + H2O <=> 4-Amino-5-hydroxymethyl-2-methylpyrimidine + Ammonia (R09993, EC 3.5.99.2). Catalysed by thiaminase (transcriptional activator TenA): BBH88_05210.
D-Glyceraldehyde 3-phosphate + Pyruvate => 1-Deoxy-D-xylulose 5-phosphate. Pyruvate + D-Glyceraldehyde 3-phosphate <=> 1-Deoxy-D-xylulose 5-phosphate + CO2 (R05636, EC 2.2.1.7). Catalysed by 1-deoxy-D-xylulose-5-phosphate synthase: BBH88_12995.
[Enzyme]-cysteine + L-Cysteine => [Enzyme]-S-sulfanylcysteine. [Enzyme]-cysteine + L-Cysteine <=> [Enzyme]-S-sulfanylcysteine + L-Alanine (R07460, EC 2.8.1.7). Catalysed by cysteine desulfurase: BBH88_07825, BBH88_13700, BBH88_14510.

Other genes on the map:
BBH88_09435: ribosome small subunit-dependent GTPase
BBH88_15950: ribosome small subunit-dependent GTPase

The pathway described above: Thiamine metabolism - Planococcus antarcticus
KEGG pathway pana00730
Class: Metabolism > Metabolism of cofactors and vitamins

Modules complete in this genome:
Thiamine salvage pathway, HMP/HET => TMP (M00899)
